Organism: Mus musculus (translated from human by orthology)

Regulation collected from pathway and interaction resources:
1. Binding partners, no direction known: Adamtsl4 [HuRI, IntAct; PMID 25416956, 32296183]; Aqp1 [HuRI, InnateDB, IntAct; PMID 25416956, 32296183]; Chrd [HuRI, IntAct; PMID 25416956, 32296183]; Crct1 [HuRI, IntAct; PMID 25416956, 31515488, 32296183]; Creb5 [HuRI, IntAct; PMID 25416956, 32296183]; Gm38119 [HuRI, IntAct; PMID 25416956, 29892012, 32296183]; Hoxa1 [HuRI, IntAct; PMID 25416956, 32296183]; Krtap10-10 [HuRI, IntAct; PMID 25416956, 32296183]; Krtap10-20 [HuRI, IntAct; PMID 25416956, 32296183]; Krtap10-21 [HuRI, IntAct; PMID 25416956, 32296183]; Krtap10-22 [HuRI, IntAct; PMID 25416956, 32296183]; Krtap10-23 [HuRI, IntAct; PMID 25416956, 32296183]; Krtap10-24 [HuRI, IntAct; PMID 25416956, 32296183]; Krtap10-25 [HuRI, IntAct; PMID 25416956, 32296183]; Krtap10-26 [HuRI, IntAct; PMID 25416956, 32296183]; Krtap10-27 [HuRI, IntAct; PMID 25416956, 32296183]; Krtap10-28 [HuRI, IntAct; PMID 25416956, 32296183]; Krtap10-29 [HuRI, IntAct; PMID 25416956, 32296183]; Krtap10-30 [HuRI, IntAct; PMID 25416956, 32296183]; Krtap10-31 [HuRI, IntAct; PMID 25416956, 32296183]; Krtap10-32 [HuRI, IntAct; PMID 25416956, 32296183]; Krtap10-33 [HuRI, IntAct; PMID 25416956, 32296183]; Krtap10-34 [HuRI, IntAct; PMID 25416956, 32296183]; Krtap10-4 [HuRI, IntAct; PMID 25416956, 32296183]; Krtap26-1 [HuRI, IntAct; PMID 25416956, 32296183]; Krtap5-20 [HuRI, IntAct; PMID 25416956, 32296183]; Krtap5-21 [HuRI, IntAct; PMID 25416956, 32296183]; Krtap5-24 [HuRI, IntAct; PMID 25416956, 32296183]; Krtap5-25 [HuRI, IntAct; PMID 25416956, 32296183]; Krtap5-4 [HuRI, IntAct; PMID 25416956, 32296183]
2. Binding partners, no direction known: Krtap5-5 [HuRI, IntAct; PMID 25416956, 32296183]; Krtap9-1 [HuRI, IntAct; PMID 25416956, 32296183]; Krtap9-20 [HuRI, IntAct; PMID 25416956, 32296183]; Krtap9-21 [HuRI, IntAct; PMID 25416956, 32296183]; Krtap9-22 [HuRI, IntAct; PMID 25416956, 32296183]; Lce1a1 [HuRI, IntAct; PMID 25416956, 29892012, 32296183]; Lce1a2 [HuRI, IntAct; PMID 25416956, 29892012, 32296183]; Lce1b [HuRI, IntAct; PMID 25416956, 29892012, 32296183]; Lce1c [HuRI, IntAct; PMID 25416956, 29892012, 32296183]; Lce1d [HuRI, IntAct; PMID 25416956, 29892012, 32296183]; Lce1e [HuRI, IntAct; PMID 25416956, 29892012, 32296183]; Lce1f [HuRI, IntAct; PMID 25416956, 29892012, 32296183]; Lce1g [HuRI, IntAct; PMID 25416956, 29892012, 32296183]; Lce1i [HuRI, IntAct; PMID 25416956, 29892012, 32296183]; Lce1k [HuRI, IntAct; PMID 25416956, 29892012, 32296183]; Lce1l [HuRI, IntAct; PMID 25416956, 29892012, 32296183]; Lce3a [HuRI, IntAct; PMID 25416956, 32296183]; Lce3b [HuRI, IntAct; PMID 25416956, 32296183]; Lce3c [HuRI, IntAct; PMID 25416956, 32296183]; Lce3d [HuRI, IntAct; PMID 25416956, 32296183]; Lce3e [HuRI, IntAct; PMID 25416956, 32296183]; Lce3f [HuRI, IntAct; PMID 25416956, 32296183]; Lnx1 [HuRI, IntAct; PMID 25416956, 29892012, 32296183]; Nufip2 [HuRI, IntAct; PMID 25416956, 32296183]

Target: Krtap4-6
Identifier: Q3V4B7